Siroheme biosynthesis in Tilletia indica

Class: Porphyrin-containing compound metabolism. Proteins placed by automatic annotation (unreviewed entries).

Sub-pathway: sirohydrochlorin from precorrin-2
Step 1 of 1: precorrin-2 dehydrogenase (EC 1.3.1.76). Genes: A4X13_0g6487 (A0A177TEM9)
  precorrin-2 + NAD(+) = sirohydrochlorin + NADH + 2 H(+) [RHEA:15613]
